Inositol phosphate metabolism - Peptostreptococcus anaerobius
KEGG pathway panb00562
Organism: Peptostreptococcus anaerobius (Prokaryotes > Bacteria > Clostridia > Peptostreptococcus)
Derived from the reference map by orthology, which does not show that the pathway is active here.
Only part of this genome's gene assignments is listed here.
Class: Metabolism > Carbohydrate metabolism

Reactions:
Glycerone phosphate => D-Glyceraldehyde 3-phosphate. D-Glyceraldehyde 3-phosphate <=> Glycerone phosphate (R01015, EC 5.3.1.1). Catalysed by triosephosphate isomerase (TIM): tpiA (M1L67_06405).
